Organism: Sphaerochaeta halotolerans. Proteins placed by automatic annotation (unreviewed entries).

Sub-pathway: 2-dehydro-3-deoxy-D-gluconate from pectin
Step 1 of 5: pectinesterase (EC 3.1.1.11). Genes: DYP60_00795 (A0A372MK32)
  [(1->4)-alpha-D-galacturonosyl methyl ester](n) + n H2O = [(1->4)-alpha-D-galacturonosyl](n) + n methanol + n H(+) [RHEA:22380]
Step 4 of 5: 5-dehydro-4-deoxy-D-glucuronate isomerase (EC 5.3.1.17). Genes: kduI (DYP60_12370, A0A372MDS8)
  5-dehydro-4-deoxy-D-glucuronate = 3-deoxy-D-glycero-2,5-hexodiulosonate [RHEA:23896]

Pathway: pectin degradation (glycan metabolism) in Sphaerochaeta halotolerans.
